Agmatine biosynthesis in Shewanella canadensis

Class: Amine and polyamine biosynthesis. Proteins placed by automatic annotation (unreviewed entries).

Sub-pathway: agmatine from L-arginine
Step 1 of 1: arginine decarboxylase (EC 4.1.1.19). Genes: speA (EKG38_07615, A0A3S0L292)
  L-arginine + H(+) = agmatine + CO2 [RHEA:17641]
